N(7)-methylguanine-tRNA biosynthesis in Cucumis melo

Class: tRNA modification. Proteins placed by automatic annotation (unreviewed entries).

Member: tRNA (guanine(46)-N(7))-methyltransferase (EC 2.1.1.33). Genes: LOC103488206 (A0A1S4DVC5)
  guanosine(46) in tRNA + S-adenosyl-L-methionine = N(7)-methylguanosine(46) in tRNA + S-adenosyl-L-homocysteine [RHEA:42708]
Other members. Genes: LOC103492652 (A0A1S3BRA3)
